# Peaxi162Scf00981g00419 targets

Organism: Petunia axillaris
Source: PlantRegMap
Method: promoter scan with the factor's binding motif, no further support

Genes with the motif in their promoter (257):
Peaxi162Scf00000g03511, Peaxi162Scf00000t00142, Peaxi162Scf00000t00161, Peaxi162Scf00000t00811, Peaxi162Scf00001t00001, Peaxi162Scf00001t00141, Peaxi162Scf00002t00471, Peaxi162Scf00003g00719, Peaxi162Scf00003g03237, Peaxi162Scf00003g03948, Peaxi162Scf00003g04833, Peaxi162Scf00003t00132, Peaxi162Scf00003t00241, Peaxi162Scf00004g00022, Peaxi162Scf00009t00201, Peaxi162Scf00011t00121, Peaxi162Scf00011t00291, Peaxi162Scf00013g00229, Peaxi162Scf00013g03444, Peaxi162Scf00014t00221, Peaxi162Scf00015g00536, Peaxi162Scf00015g00943, Peaxi162Scf00015g02217, Peaxi162Scf00016g00114, Peaxi162Scf00016g00239,
Peaxi162Scf00020g02131, Peaxi162Scf00023g00418, Peaxi162Scf00027g00057, Peaxi162Scf00030t00071, Peaxi162Scf00031g00092, Peaxi162Scf00031g00232, Peaxi162Scf00032g02518, Peaxi162Scf00035t00221, Peaxi162Scf00037g00925, Peaxi162Scf00040t00071, Peaxi162Scf00040t00291, Peaxi162Scf00041g00612, Peaxi162Scf00043t00192, Peaxi162Scf00044g01312, Peaxi162Scf00044t00191, Peaxi162Scf00045g01530, Peaxi162Scf00046g00121, Peaxi162Scf00048t00041, Peaxi162Scf00049t00131, Peaxi162Scf00050t00211, Peaxi162Scf00052g00052, Peaxi162Scf00054g00234, Peaxi162Scf00054t00141, Peaxi162Scf00055g00073, Peaxi162Scf00055t00031,
Peaxi162Scf00058g02410, Peaxi162Scf00059g01813, Peaxi162Scf00061g00104, Peaxi162Scf00061g00247, Peaxi162Scf00064g00535, Peaxi162Scf00064t00102, Peaxi162Scf00067g02114, Peaxi162Scf00067t00041, Peaxi162Scf00067t00042, Peaxi162Scf00068t00001, Peaxi162Scf00071t00242, Peaxi162Scf00073t00141, Peaxi162Scf00074g00231, Peaxi162Scf00074g00350, Peaxi162Scf00074g01127, Peaxi162Scf00074t00151, Peaxi162Scf00078g00529, Peaxi162Scf00079t00141, Peaxi162Scf00083t00151, Peaxi162Scf00088t00041, Peaxi162Scf00091t00041, Peaxi162Scf00091t00092, Peaxi162Scf00092g00216, Peaxi162Scf00092g00614, Peaxi162Scf00092t00041,
Peaxi162Scf00094t00201, Peaxi162Scf00095g01014, Peaxi162Scf00099t00031, Peaxi162Scf00099t00161, Peaxi162Scf00101t00081, Peaxi162Scf00103g01116, Peaxi162Scf00104g00022, Peaxi162Scf00105g00113, Peaxi162Scf00106g01716, Peaxi162Scf00107g01116, Peaxi162Scf00108g01215, Peaxi162Scf00109g01523, Peaxi162Scf00110t00182, Peaxi162Scf00112t00062, Peaxi162Scf00118g00223, Peaxi162Scf00118t00111, Peaxi162Scf00124g00012, Peaxi162Scf00130t00081, Peaxi162Scf00133g00111, Peaxi162Scf00133g00726, Peaxi162Scf00135g00017, Peaxi162Scf00140g00066, Peaxi162Scf00140g00310, Peaxi162Scf00141g00216, Peaxi162Scf00141g01026,
Peaxi162Scf00147g00083, Peaxi162Scf00149g00052, Peaxi162Scf00152t00051, Peaxi162Scf00154g00035, Peaxi162Scf00160g01032, Peaxi162Scf00160t00041, Peaxi162Scf00164g00215, Peaxi162Scf00165g01210, Peaxi162Scf00166g00211, Peaxi162Scf00168g01126, Peaxi162Scf00177g00218, Peaxi162Scf00184g00013, Peaxi162Scf00186t00171, Peaxi162Scf00191g01322, Peaxi162Scf00194g01048, Peaxi162Scf00207g00428, Peaxi162Scf00207g01540, Peaxi162Scf00209g00012, Peaxi162Scf00219t00071, Peaxi162Scf00231g01116, Peaxi162Scf00233t00081, Peaxi162Scf00237g02221, Peaxi162Scf00239t00101, Peaxi162Scf00244t00061, Peaxi162Scf00252g00117,
Peaxi162Scf00254g00618, Peaxi162Scf00263g00320, Peaxi162Scf00263g01019, Peaxi162Scf00266t00101, Peaxi162Scf00270g00019, Peaxi162Scf00271g00075, Peaxi162Scf00274g00119, Peaxi162Scf00274g00613, Peaxi162Scf00284g00418, Peaxi162Scf00285g00225, Peaxi162Scf00293t00051, Peaxi162Scf00301t00041, Peaxi162Scf00306t00042, Peaxi162Scf00311g00081, Peaxi162Scf00314g00027, Peaxi162Scf00319g00523, Peaxi162Scf00325t00002, Peaxi162Scf00328g00618, Peaxi162Scf00330t00011, Peaxi162Scf00332g00757, Peaxi162Scf00334t00091, Peaxi162Scf00336t00091, Peaxi162Scf00339g00512, Peaxi162Scf00339t00051, Peaxi162Scf00340g00006,
Peaxi162Scf00343t00031, Peaxi162Scf00344g02015, Peaxi162Scf00348g01211, Peaxi162Scf00359g10124, Peaxi162Scf00359t00002, Peaxi162Scf00362g01036, Peaxi162Scf00373g00094, Peaxi162Scf00373t00101, Peaxi162Scf00375t00031, Peaxi162Scf00385g00518, Peaxi162Scf00393t00031, Peaxi162Scf00397g00041, Peaxi162Scf00400g00047, Peaxi162Scf00401g00423, Peaxi162Scf00413g00825, Peaxi162Scf00416g00418, Peaxi162Scf00417t00082, Peaxi162Scf00419g00016, Peaxi162Scf00421g00021, Peaxi162Scf00428g00087, Peaxi162Scf00441g00413, Peaxi162Scf00442g00052, Peaxi162Scf00445g01025, Peaxi162Scf00454g00012, Peaxi162Scf00454g00327,
Peaxi162Scf00454g10013, Peaxi162Scf00462g00061, Peaxi162Scf00464g00015, Peaxi162Scf00465g00103, Peaxi162Scf00475t00001, Peaxi162Scf00483g00111, Peaxi162Scf00493g00439, Peaxi162Scf00495t00031, Peaxi162Scf00497g00065, Peaxi162Scf00498g00117, Peaxi162Scf00500g00076, Peaxi162Scf00528t00081, Peaxi162Scf00532t00021, Peaxi162Scf00535t00011, Peaxi162Scf00556g00018, Peaxi162Scf00570g00045, Peaxi162Scf00575t00021, Peaxi162Scf00585g00076, Peaxi162Scf00585t00101, Peaxi162Scf00587g00410, Peaxi162Scf00598t00041, Peaxi162Scf00612g00210, Peaxi162Scf00613t00081, Peaxi162Scf00621g00413, Peaxi162Scf00624t00071,
Peaxi162Scf00628g00019, Peaxi162Scf00641g00318, Peaxi162Scf00646g00319, Peaxi162Scf00658g00730, Peaxi162Scf00661t00001, Peaxi162Scf00675t00031, Peaxi162Scf00677g00029, Peaxi162Scf00680g00119, Peaxi162Scf00681g00319, Peaxi162Scf00684g00565, Peaxi162Scf00697t00052, Peaxi162Scf00714g00014, Peaxi162Scf00714g00334, Peaxi162Scf00740g00557, Peaxi162Scf00745g00016, Peaxi162Scf00745g00865, Peaxi162Scf00765g00313, Peaxi162Scf00779g00211, Peaxi162Scf00782g00027, Peaxi162Scf00785t00031, Peaxi162Scf00790g00017, Peaxi162Scf00800t00022, Peaxi162Scf00801t00052, Peaxi162Scf00805g00001, Peaxi162Scf00811g00222,
Peaxi162Scf00832g00324, Peaxi162Scf00832t00011, Peaxi162Scf00853g00433, Peaxi162Scf00856t00011, Peaxi162Scf00883t00111, Peaxi162Scf00889g00110, Peaxi162Scf00901t00001, Peaxi162Scf00915g00253, Peaxi162Scf00933t00021, Peaxi162Scf00937g00119, Peaxi162Scf00955t00011, Peaxi162Scf00962g00024, Peaxi162Scf00975t00001, Peaxi162Scf00987t00041, Peaxi162Scf00993g00007, Peaxi162Scf01022t00021, Peaxi162Scf01055t00021, Peaxi162Scf01086g00024, Peaxi162Scf01086g00149, Peaxi162Scf01100g00012, Peaxi162Scf01131t00011, Peaxi162Scf01138g00111, Peaxi162Scf01265t00021, Peaxi162Scf01312g00009, Peaxi162Scf01333g00137,
Peaxi162Scf01390g00035, Peaxi162Scf01397g00001, Peaxi162Scf01622g00011, Peaxi162Scf01780t00001, Peaxi162Scf02148t00022, Peaxi162Scf04031g00008, Peaxi162Scf25743g00025
